# Fatty acid biosynthesis - Deinococcus soli (ex Cha et al. 2016)
KEGG pathway dch00061
Organism: Deinococcus soli (ex Cha et al. 2016) (Prokaryotes > Bacteria > Deinococcota > Deinococcus)
Projected from a reference pathway through KEGG orthologs, so not all of it need apply to this organism.
Only part of this genome's gene assignments is listed here.
Class: Metabolism > Lipid metabolism

Fatty acid biosynthesis, elongation (module M00083, complete in this genome):
(1) Acetyl-[acyl-carrier protein] + Malonyl-[acyl-carrier protein] => Acetoacetyl-[acp]. Acetyl-[acyl-carrier protein] + Malonyl-[acyl-carrier protein] <=> Acetoacetyl-[acp] + CO2 + Acyl-carrier protein (R04355, EC 2.3.1.179). Catalysed by 3-oxoacyl-[acyl-carrier-protein] synthase II: SY84_05330.
(2) Acetoacetyl-[acp] <=> (3R)-3-Hydroxybutanoyl-[acyl-carrier protein]. (3R)-3-Hydroxybutanoyl-[acyl-carrier protein] + NADP+ <=> Acetoacetyl-[acp] + NADPH + H+ (R04533, EC 1.1.1.100). Catalysed by 3-oxoacyl-[acyl-carrier protein] reductase: SY84_05320, SY84_11965, SY84_12145.
(3) (3R)-3-Hydroxybutanoyl-[acyl-carrier protein] <=> But-2-enoyl-[acyl-carrier protein]. (3R)-3-Hydroxybutanoyl-[acyl-carrier protein] <=> But-2-enoyl-[acyl-carrier protein] + H2O (R04428, EC 4.2.1.59). Catalysed by 3-hydroxyacyl-[acyl-carrier-protein] dehydratase: SY84_15490.
(4) But-2-enoyl-[acyl-carrier protein] <=> Butyryl-[acp]. Butyryl-[acp] + NAD+ <=> But-2-enoyl-[acyl-carrier protein] + NADH + H+ (R04429, EC 1.3.1.9). Catalysed by enoyl-[acyl-carrier protein] reductase I: SY84_10035. Alternatively: Butyryl-[acp] + NADP+ <=> But-2-enoyl-[acyl-carrier protein] + NADPH + H+ (R04430, EC 1.3.1.10). Catalysed by enoyl-[acyl-carrier protein] reductase I: SY84_10035.
(5) Butyryl-[acp] + Malonyl-[acyl-carrier protein] => 3-Oxohexanoyl-[acp]. Butyryl-[acp] + Malonyl-[acyl-carrier protein] <=> 3-Oxohexanoyl-[acp] + CO2 + Acyl-carrier protein (R04952, EC 2.3.1.179). Catalysed by 3-oxoacyl-[acyl-carrier-protein] synthase II: SY84_05330.
(6) 3-Oxohexanoyl-[acp] <=> (3R)-3-Hydroxyhexanoyl-[acyl-carrier protein]. (3R)-3-Hydroxyhexanoyl-[acyl-carrier protein] + NADP+ <=> 3-Oxohexanoyl-[acp] + NADPH + H+ (R04953, EC 1.1.1.100). Catalysed by 3-oxoacyl-[acyl-carrier protein] reductase: SY84_05320, SY84_11965, SY84_12145.
(7) (3R)-3-Hydroxyhexanoyl-[acyl-carrier protein] <=> trans-Hex-2-enoyl-[acp]. (3R)-3-Hydroxyhexanoyl-[acyl-carrier protein] <=> trans-Hex-2-enoyl-[acp] + H2O (R04954, EC 4.2.1.59). Catalysed by 3-hydroxyacyl-[acyl-carrier-protein] dehydratase: SY84_15490.
(8) trans-Hex-2-enoyl-[acp] <=> Hexanoyl-[acp]. Hexanoyl-[acp] + NAD+ <=> trans-Hex-2-enoyl-[acp] + NADH + H+ (R04955, EC 1.3.1.9). Catalysed by enoyl-[acyl-carrier protein] reductase I: SY84_10035. Alternatively: Hexanoyl-[acp] + NADP+ <=> trans-Hex-2-enoyl-[acp] + NADPH + H+ (R04956, EC 1.3.1.10). Catalysed by enoyl-[acyl-carrier protein] reductase I: SY84_10035.
(9) Hexanoyl-[acp] + Malonyl-[acyl-carrier protein] => 3-Oxooctanoyl-[acp]. Hexanoyl-[acp] + Malonyl-[acyl-carrier protein] <=> 3-Oxooctanoyl-[acp] + CO2 + Acyl-carrier protein (R04957, EC 2.3.1.179). Catalysed by 3-oxoacyl-[acyl-carrier-protein] synthase II: SY84_05330.
(10) 3-Oxooctanoyl-[acp] <=> (3R)-3-Hydroxyoctanoyl-[acyl-carrier protein]. (3R)-3-Hydroxyoctanoyl-[acyl-carrier protein] + NADP+ <=> 3-Oxooctanoyl-[acp] + NADPH + H+ (R04536, EC 1.1.1.100). Catalysed by 3-oxoacyl-[acyl-carrier protein] reductase: SY84_05320, SY84_11965, SY84_12145.
(11) (3R)-3-Hydroxyoctanoyl-[acyl-carrier protein] <=> trans-Oct-2-enoyl-[acp]. (3R)-3-Hydroxyoctanoyl-[acyl-carrier protein] <=> trans-Oct-2-enoyl-[acp] + H2O (R04537, EC 4.2.1.59). Catalysed by 3-hydroxyacyl-[acyl-carrier-protein] dehydratase: SY84_15490.
(12) trans-Oct-2-enoyl-[acp] <=> Octanoyl-[acp]. Octanoyl-[acp] + NAD+ <=> trans-Oct-2-enoyl-[acp] + NADH + H+ (R04958, EC 1.3.1.9). Catalysed by enoyl-[acyl-carrier protein] reductase I: SY84_10035. Alternatively: Octanoyl-[acp] + NADP+ <=> trans-Oct-2-enoyl-[acp] + NADPH + H+ (R04959, EC 1.3.1.10). Catalysed by enoyl-[acyl-carrier protein] reductase I: SY84_10035.
(13) Octanoyl-[acp] + Malonyl-[acyl-carrier protein] => 3-Oxodecanoyl-[acp]. Octanoyl-[acp] + Malonyl-[acyl-carrier protein] <=> 3-Oxodecanoyl-[acp] + CO2 + Acyl-carrier protein (R04960, EC 2.3.1.179). Catalysed by 3-oxoacyl-[acyl-carrier-protein] synthase II: SY84_05330.
(14) 3-Oxodecanoyl-[acp] <=> (3R)-3-Hydroxydecanoyl-[acyl-carrier protein]. (3R)-3-Hydroxydecanoyl-[acyl-carrier protein] + NADP+ <=> 3-Oxodecanoyl-[acp] + NADPH (R04534, EC 1.1.1.100). Catalysed by 3-oxoacyl-[acyl-carrier protein] reductase: SY84_05320, SY84_11965, SY84_12145.
(15) (3R)-3-Hydroxydecanoyl-[acyl-carrier protein] <=> trans-Dec-2-enoyl-[acp]. (3R)-3-Hydroxydecanoyl-[acyl-carrier protein] <=> trans-Dec-2-enoyl-[acp] + H2O (R04535, EC 4.2.1.59). Catalysed by 3-hydroxyacyl-[acyl-carrier-protein] dehydratase: SY84_15490.
(16) trans-Dec-2-enoyl-[acp] <=> Decanoyl-[acp]. Decanoyl-[acp] + NAD+ <=> trans-Dec-2-enoyl-[acp] + NADH + H+ (R04961, EC 1.3.1.9). Catalysed by enoyl-[acyl-carrier protein] reductase I: SY84_10035. Alternatively: Decanoyl-[acp] + NADP+ <=> trans-Dec-2-enoyl-[acp] + NADPH + H+ (R04962, EC 1.3.1.10). Catalysed by enoyl-[acyl-carrier protein] reductase I: SY84_10035.
(17) Decanoyl-[acp] + Malonyl-[acyl-carrier protein] => 3-Oxododecanoyl-[acp]. Decanoyl-[acp] + Malonyl-[acyl-carrier protein] <=> 3-Oxododecanoyl-[acp] + CO2 + Acyl-carrier protein (R04963, EC 2.3.1.179). Catalysed by 3-oxoacyl-[acyl-carrier-protein] synthase II: SY84_05330.
(18) 3-Oxododecanoyl-[acp] <=> (3R)-3-Hydroxydodecanoyl-[acyl-carrier protein]. (3R)-3-Hydroxydodecanoyl-[acyl-carrier protein] + NADP+ <=> 3-Oxododecanoyl-[acp] + NADPH + H+ (R04964, EC 1.1.1.100). Catalysed by 3-oxoacyl-[acyl-carrier protein] reductase: SY84_05320, SY84_11965, SY84_12145.
(19) (3R)-3-Hydroxydodecanoyl-[acyl-carrier protein] <=> trans-Dodec-2-enoyl-[acp]. (3R)-3-Hydroxydodecanoyl-[acyl-carrier protein] <=> trans-Dodec-2-enoyl-[acp] + H2O (R04965, EC 4.2.1.59). Catalysed by 3-hydroxyacyl-[acyl-carrier-protein] dehydratase: SY84_15490.
(20) trans-Dodec-2-enoyl-[acp] <=> Dodecanoyl-[acyl-carrier protein]. Dodecanoyl-[acyl-carrier protein] + NAD+ <=> trans-Dodec-2-enoyl-[acp] + NADH + H+ (R04724, EC 1.3.1.9). Catalysed by enoyl-[acyl-carrier protein] reductase I: SY84_10035. Alternatively: Dodecanoyl-[acyl-carrier protein] + NADP+ <=> trans-Dodec-2-enoyl-[acp] + NADPH + H+ (R04725, EC 1.3.1.10). Catalysed by enoyl-[acyl-carrier protein] reductase I: SY84_10035.
(21) Dodecanoyl-[acyl-carrier protein] + Malonyl-[acyl-carrier protein] => 3-Oxotetradecanoyl-[acp]. Dodecanoyl-[acyl-carrier protein] + Malonyl-[acyl-carrier protein] <=> 3-Oxotetradecanoyl-[acp] + CO2 + Acyl-carrier protein (R04726, EC 2.3.1.179). Catalysed by 3-oxoacyl-[acyl-carrier-protein] synthase II: SY84_05330.
(22) 3-Oxotetradecanoyl-[acp] <=> (3R)-3-Hydroxytetradecanoyl-[acyl-carrier protein]. (3R)-3-Hydroxytetradecanoyl-[acyl-carrier protein] + NADP+ <=> 3-Oxotetradecanoyl-[acp] + NADPH + H+ (R04566, EC 1.1.1.100). Catalysed by 3-oxoacyl-[acyl-carrier protein] reductase: SY84_05320, SY84_11965, SY84_12145.
(23) (3R)-3-Hydroxytetradecanoyl-[acyl-carrier protein] <=> trans-Tetradec-2-enoyl-[acp]. (3R)-3-Hydroxytetradecanoyl-[acyl-carrier protein] <=> trans-Tetradec-2-enoyl-[acp] + H2O (R04568, EC 4.2.1.59). Catalysed by 3-hydroxyacyl-[acyl-carrier-protein] dehydratase: SY84_15490.
(24) trans-Tetradec-2-enoyl-[acp] <=> Tetradecanoyl-[acp]. Tetradecanoyl-[acp] + NAD+ <=> trans-Tetradec-2-enoyl-[acp] + NADH + H+ (R04966, EC 1.3.1.9). Catalysed by enoyl-[acyl-carrier protein] reductase I: SY84_10035. Alternatively: Tetradecanoyl-[acp] + NADP+ <=> trans-Tetradec-2-enoyl-[acp] + NADPH + H+ (R04967, EC 1.3.1.10). Catalysed by enoyl-[acyl-carrier protein] reductase I: SY84_10035.
(25) Tetradecanoyl-[acp] + Malonyl-[acyl-carrier protein] => 3-Oxohexadecanoyl-[acp]. Tetradecanoyl-[acp] + Malonyl-[acyl-carrier protein] <=> 3-Oxohexadecanoyl-[acp] + CO2 + Acyl-carrier protein (R04968, EC 2.3.1.179). Catalysed by 3-oxoacyl-[acyl-carrier-protein] synthase II: SY84_05330.
(26) 3-Oxohexadecanoyl-[acp] <=> (3R)-3-Hydroxypalmitoyl-[acyl-carrier protein]. (3R)-3-Hydroxypalmitoyl-[acyl-carrier protein] + NADP+ <=> 3-Oxohexadecanoyl-[acp] + NADPH + H+ (R04543, EC 1.1.1.100). Catalysed by 3-oxoacyl-[acyl-carrier protein] reductase: SY84_05320, SY84_11965, SY84_12145.
(27) (3R)-3-Hydroxypalmitoyl-[acyl-carrier protein] <=> trans-Hexadec-2-enoyl-[acp]. (3R)-3-Hydroxypalmitoyl-[acyl-carrier protein] <=> trans-Hexadec-2-enoyl-[acp] + H2O (R04544, EC 4.2.1.59). Catalysed by 3-hydroxyacyl-[acyl-carrier-protein] dehydratase: SY84_15490.
(28) trans-Hexadec-2-enoyl-[acp] <=> Hexadecanoyl-[acp]. Hexadecanoyl-[acp] + NAD+ <=> trans-Hexadec-2-enoyl-[acp] + NADH + H+ (R04969, EC 1.3.1.9). Catalysed by enoyl-[acyl-carrier protein] reductase I: SY84_10035. Alternatively: Hexadecanoyl-[acp] + NADP+ <=> trans-Hexadec-2-enoyl-[acp] + NADPH + H+ (R04970, EC 1.3.1.10). Catalysed by enoyl-[acyl-carrier protein] reductase I: SY84_10035.

Fatty acid biosynthesis, initiation (module M00082, complete in this genome):
(1) Acetyl-CoA <=> Malonyl-CoA. ATP + Acetyl-CoA + HCO3- <=> ADP + Orthophosphate + Malonyl-CoA (R00742, EC 6.4.1.2). Catalysed by acetyl-CoA carboxylase, biotin carboxylase subunit: SY84_06095; acetyl-CoA carboxylase carboxyl transferase subunit alpha: SY84_07510; acetyl-CoA carboxylase carboxyl transferase subunit beta: SY84_07515; acetyl-CoA carboxylase biotin carboxyl carrier protein: SY84_06090.
(2) Malonyl-CoA => Malonyl-[acyl-carrier protein]. Malonyl-CoA + Acyl-carrier protein <=> CoA + Malonyl-[acyl-carrier protein] (R01626, EC 2.3.1.39). Catalysed by [acyl-carrier-protein] S-malonyltransferase: SY84_05310.
(3) From the substrate of step 1: Acetyl-CoA => Acetyl-[acyl-carrier protein]. Reaction R01624.
(4) Acetyl-[acyl-carrier protein] + Malonyl-[acyl-carrier protein] => Acetoacetyl-[acp]. Reaction R04355 (SY84_05330), as in step 1 of module M00083.
Alternative to steps 3-4: Acetyl-CoA + Malonyl-[acyl-carrier protein] => Acetoacetyl-[acp]. Acetyl-CoA + Malonyl-[acyl-carrier protein] <=> Acetoacetyl-[acp] + CoA + CO2 (R10707, EC 2.3.1.180). Catalysed by 3-oxoacyl-[acyl-carrier-protein] synthase III: SY84_05305, SY84_12260.

Further reactions:
Hexadecanoic acid => Palmitoyl-CoA. ATP + Hexadecanoic acid + CoA <=> AMP + Palmitoyl-CoA + Diphosphate (R01280, EC 6.2.1.3). Catalysed by long-chain-fatty-acid---CoA ligase: SY84_13370.
Acyl-[acyl-carrier protein] + Malonyl-[acyl-carrier protein] => 3-Oxoacyl-[acyl-carrier protein]. Acyl-[acyl-carrier protein] + Malonyl-[acyl-carrier protein] <=> 3-Oxoacyl-[acyl-carrier protein] + CO2 + Acyl-carrier protein (R02768, EC 2.3.1.179). Catalysed by 3-oxoacyl-[acyl-carrier-protein] synthase II: SY84_05330.
3-Oxoacyl-[acyl-carrier protein] <=> (3R)-3-Hydroxyacyl-[acyl-carrier protein]. (3R)-3-Hydroxyacyl-[acyl-carrier protein] + NADP+ <=> 3-Oxoacyl-[acyl-carrier protein] + NADPH + H+ (R02767, EC 1.1.1.100). Catalysed by 3-oxoacyl-[acyl-carrier protein] reductase: SY84_05320, SY84_11965, SY84_12145.
(3R)-3-Hydroxyacyl-[acyl-carrier protein] <=> trans-2,3-Dehydroacyl-[acyl-carrier protein]. (3R)-3-Hydroxyacyl-[acyl-carrier protein] <=> trans-2,3-Dehydroacyl-[acyl-carrier protein] + H2O (R10208, EC 4.2.1.59). Catalysed by 3-hydroxyacyl-[acyl-carrier-protein] dehydratase: SY84_15490.
trans-2,3-Dehydroacyl-[acyl-carrier protein] <=> Acyl-[acyl-carrier protein]. Acyl-[acyl-carrier protein] + NAD+ <=> trans-2,3-Dehydroacyl-[acyl-carrier protein] + NADH + H+ (R01403, EC 1.3.1.9). Catalysed by enoyl-[acyl-carrier protein] reductase I: SY84_10035.
trans-2,3-Dehydroacyl-[acyl-carrier protein] <=> Acyl-[acyl-carrier protein]. Acyl-[acyl-carrier protein] + NADP+ <=> trans-2,3-Dehydroacyl-[acyl-carrier protein] + NADPH + H+ (R01404, EC 1.3.1.10). Catalysed by enoyl-[acyl-carrier protein] reductase I: SY84_10035.
Hexadecanoyl-[acp] + Malonyl-[acyl-carrier protein] => 3-Oxostearoyl-[acp]. Hexadecanoyl-[acp] + Malonyl-[acyl-carrier protein] <=> 3-Oxostearoyl-[acp] + Acyl-carrier protein + CO2 (R07762, EC 2.3.1.179). Catalysed by 3-oxoacyl-[acyl-carrier-protein] synthase II: SY84_05330.
3-Oxostearoyl-[acp] <=> (3R)-3-Hydroxyoctadecanoyl-[acyl-carrier protein]. 3-Oxostearoyl-[acp] + NADPH + H+ <=> (3R)-3-Hydroxyoctadecanoyl-[acyl-carrier protein] + NADP+ (R07763, EC 1.1.1.100). Catalysed by 3-oxoacyl-[acyl-carrier protein] reductase: SY84_05320, SY84_11965, SY84_12145.
(3R)-3-Hydroxyoctadecanoyl-[acyl-carrier protein] <=> (2E)-Octadecenoyl-[acp]. (3R)-3-Hydroxyoctadecanoyl-[acyl-carrier protein] <=> (2E)-Octadecenoyl-[acp] + H2O (R07764, EC 2.3.1.-, 4.2.1.-). Catalysed by 3-hydroxyacyl-[acyl-carrier-protein] dehydratase: SY84_15490.
(2E)-Octadecenoyl-[acp] <=> Octadecanoyl-[acyl-carrier protein]. (2E)-Octadecenoyl-[acp] + NADH + H+ <=> Octadecanoyl-[acyl-carrier protein] + NAD+ (R07765, EC 1.3.1.9). Catalysed by enoyl-[acyl-carrier protein] reductase I: SY84_10035.
Octadecanoyl-[acyl-carrier protein] => Oleoyl-[acyl-carrier protein]. Octadecanoyl-[acyl-carrier protein] + 2 Reduced ferredoxin + Oxygen + 2 H+ <=> Oleoyl-[acyl-carrier protein] + 2 Oxidized ferredoxin + 2 H2O (R03370, EC 1.14.19.2). Catalysed by acyl-[acyl-carrier protein] desaturase: SY84_07075.
Hexadecanoyl-[acp] => Hexadecenoyl-[acyl-carrier protein]. Hexadecanoyl-[acp] + 2 Reduced ferredoxin + Oxygen + 2 H+ <=> Hexadecenoyl-[acyl-carrier protein] + 2 Oxidized ferredoxin + 2 H2O (R08161, EC 1.14.19.2). Catalysed by acyl-[acyl-carrier protein] desaturase: SY84_07075.
Long-chain fatty acid => Long-chain acyl-CoA. ATP + Long-chain fatty acid + CoA <=> AMP + Diphosphate + Long-chain acyl-CoA (R00390, EC 6.2.1.3). Catalysed by long-chain-fatty-acid---CoA ligase: SY84_13370.

Modules complete in this genome:
beta-Oxidation, acyl-CoA synthesis (M00086)
Fatty acid biosynthesis, initiation (M00082)
Fatty acid biosynthesis, elongation (M00083)
